# Vesicle trafficking > multi-pathway trafficking regulation > vesicle tethering > HOPS/CORVET tethering complexes > CORVET-specific component VPS3

Organism: Marchantia polymorpha
Source: MapMan bin assignment (MapMan store resource 538)

Genes assigned to this bin (1):
- mapoly0029s0138

Identifier: 22.5.2.9.7
Parent bin: Vesicle trafficking > multi-pathway trafficking regulation > vesicle tethering > HOPS/CORVET tethering complexes
